Menaquinone biosynthesis in Nocardiopsis dassonvillei subsp. dassonvillei DSM 43111

Class: Quinol/quinone metabolism. Proteins placed by automatic annotation (unreviewed entries).

Sub-pathway: menaquinol from 1,4-dihydroxy-2-naphthoate
Step 1 of 2: 1,4-dihydroxy-2-naphthoate polyprenyltransferase (EC 2.5.1.74). Genes: menA (Ndas_0643, D7AYA4)
  an all-trans-polyprenyl diphosphate + 1,4-dihydroxy-2-naphthoate + H(+) = a 2-demethylmenaquinol + CO2 + diphosphate [RHEA:26478]
Step 2 of 2: demethylmenaquinone methyltransferase (EC 2.1.1.163). Genes: menG (Ndas_5051, D7B8C4)
  a 2-demethylmenaquinol + S-adenosyl-L-methionine = a menaquinol + S-adenosyl-L-homocysteine + H(+) [RHEA:42640]

Not placed at a step:
Member: o-succinylbenzoate synthase (EC 4.2.1.113). Genes: menC (Ndas_2566, D7AXT1)
  (1R,6R)-6-hydroxy-2-succinyl-cyclohexa-2,4-diene-1-carboxylate = 2-succinylbenzoate + H2O [RHEA:10196]
Member: 2-succinyl-5-enolpyruvyl-6-hydroxy-3-cyclohexene-1-carboxylic-acid synthase (EC 2.2.1.9). Genes: menD (Ndas_2565, D7AXT0)
  isochorismate + 2-oxoglutarate + H(+) = 5-enolpyruvoyl-6-hydroxy-2-succinyl-cyclohex-3-ene-1-carboxylate + CO2 [RHEA:25593]
Member: 1,4-dihydroxy-2-naphthoyl-CoA synthase (EC 4.1.3.36). Genes: menB (Ndas_2567, D7AXT2)
  2-succinylbenzoyl-CoA + H(+) = 1,4-dihydroxy-2-naphthoyl-CoA + H2O [RHEA:26562]
Other members. Genes: Ndas_1453 (D7B3F7)
